Organism: Photobacterium aphoticum. Proteins placed by automatic annotation (unreviewed entries).

Sub-pathway: D-ribose 5-phosphate from D-ribulose 5-phosphate (non-oxidative stage)
Step 1 of 1: ribose-5-phosphate isomerase (EC 5.3.1.6). Genes: rpiA (ABT58_19955, A0A090R259)
  aldehydo-D-ribose 5-phosphate = D-ribulose 5-phosphate [RHEA:14657]

Sub-pathway: D-glyceraldehyde 3-phosphate and beta-D-fructose 6-phosphate from D-ribose 5-phosphate and D-xylulose 5-phosphate (non-oxidative stage)
Step 2 of 3: transaldolase (EC 2.2.1.2). Genes: tal (ABT58_19240, A0A0J1JC23)
  D-sedoheptulose 7-phosphate + D-glyceraldehyde 3-phosphate = D-erythrose 4-phosphate + beta-D-fructose 6-phosphate [RHEA:17053]

Sub-pathway: D-ribulose 5-phosphate from D-glucose 6-phosphate (oxidative stage)
Step 1 of 3: glucose-6-phosphate dehydrogenase (NADP(+)) (EC 1.1.1.49); glucose-6-phosphate dehydrogenase [NAD(P)(+)] (EC 1.1.1.363). Genes: zwf (ABT58_21195, A0A0J1GGQ1)
  D-glucose 6-phosphate + NADP(+) = 6-phospho-D-glucono-1,5-lactone + NADPH + H(+) [RHEA:15841]
Step 2 of 3: 6-phosphogluconolactonase (EC 3.1.1.31). Genes: pgl (ABT58_21190, A0A0J1GGB5)
  6-phospho-D-glucono-1,5-lactone + H2O = 6-phospho-D-gluconate + H(+) [RHEA:12556]
Step 3 of 3: phosphogluconate dehydrogenase (NADP(+)-dependent, decarboxylating) (EC 1.1.1.44). Genes: ABT58_21185 (A0A0J1GGW4)
  6-phospho-D-gluconate + NADP(+) = D-ribulose 5-phosphate + CO2 + NADPH [RHEA:10116]

Pathway: pentose phosphate pathway (carbohydrate degradation) in Photobacterium aphoticum.
